Organism: Zoysia japonica ssp. nagirizaki
Source: MapMan bin assignment (PLAZA 5.0)

Genes assigned to this bin (6):
Zjn_sc00002.1.g14910.1.am.mkhc Zjn_sc00003.1.g12900.1.sm.mkhc Zjn_sc00004.1.g05660.1.am.mk Zjn_sc00007.1.g05650.1.am.mk Zjn_sc00007.1.g10950.1.am.mkhc Zjn_sc00131.1.g00370.1.am.mk

MapMan bin: External stimuli response > virus > virus movement > plasmodesmal protein (PDLP)
Identifier: 26.11.1.1
Parent bin: External stimuli response > virus > virus movement
